Organism: Avicennia marina
Source: MapMan bin assignment (PLAZA 5.0)

NAC heterodimer (7):
MSTRG.10778, MSTRG.19773, MSTRG.23456, MSTRG.23458, MSTRG.2654, MSTRG.2655, MSTRG.26969

Subgroup 2 (2):
MSTRG.11320, MSTRG.9600

Subgroup 3 (1):
MSTRG.11320

MapMan bin: Protein homeostasis > protein quality control > ribosome-associated chaperone activities
Identifier: 19.1.2
Parent bin: Protein homeostasis > protein quality control
Child terms with annotated genes: Protein homeostasis > protein quality control > ribosome-associated chaperone activities > NAC chaperone heterodimer (7); Protein homeostasis > protein quality control > ribosome-associated chaperone activities > co-chaperone (Jjj1) (2); Protein homeostasis > protein quality control > ribosome-associated chaperone activities > co-chaperone (ZRF) (1)
